Folate transport and metabolism - Acetobacter oryzoeni
KEGG pathway aoy04981
Organism: Acetobacter oryzoeni (Prokaryotes > Bacteria > Alphaproteobacteria > Acetobacter)
Projected from a reference pathway through KEGG orthologs, so not all of it need apply to this organism.
Class: Organismal Systems > Digestive system

[Genes]
  EOV40_001350: 5-formyltetrahydrofolate cyclo-ligase [K01934; EC 6.3.3.2]
  EOV40_009035: serine hydroxymethyltransferase [K00600; EC 2.1.2.1]
  metH (EOV40_011885): methionine synthase [K00548; EC 2.1.1.13]
